Pyruvate dehydrogenase E1

Organism: Bos taurus

Reactions catalysed:
Pyruvic acid + Lipoamide => S-Acetyldihydrolipoamide-E + Carbon dioxide
Pyruvic acid => Acetyl-CoA

Subunits:
Pyruvate dehydrogenase E1 component subunit alpha, somatic form, mitochondrial (PDHA1, UniProt A7MB35), 2 copies, EC 1.2.4.1. The pyruvate dehydrogenase complex catalyzes the overall conversion of pyruvate to acetyl-CoA and CO(2), and thereby links the glycolytic pathway to the tricarboxylic cycle.
Pyruvate dehydrogenase E1 component subunit beta, mitochondrial (PDHB, UniProt Q58CN6), 2 copies, EC 1.2.4.1. The pyruvate dehydrogenase complex catalyzes the overall conversion of pyruvate to acetyl-CoA and CO(2), and thereby links the glycolytic pathway to the tricarboxylic cycle.